Organism: Homo sapiens
Evidence: text mining, prediction, high-throughput screens or automatic expansion of pathway diagrams; not curated as such by hand

Text-mined or predicted regulation:
1. Transcription factors without a cited paper, each regulates transcription of [this gene product]: EGR1, FOS, HNF4A, TAL1 [PAZAR, DoRothEA confidence D]

Intercellular roles and location: ecm, intracellular, ligand, secreted

Target: OOSP2
Identifier: Q86WS3
Protein name: Oocyte-secreted protein 2